Organism: Brassica oleracea
Source: MapMan bin assignment (PLAZA 5.0)

Component FtsH4/11 (3):
BolC2t08005H BolC4t27128H BolC9t57166H

FtsH3/10 matrix-AAA heterodimers (6):
BolC4t23706H, BolC4t26358H, BolC4t27347H, BolC6t37133H, BolC7t44148H, BolC9t53276H

MapMan bin: Protein homeostasis > proteolysis > metallopeptidase activities > FtsH endopeptidase activities > FtsH mitochondrial protease complexes
Identifier: 19.4.5.8.1
Parent bin: Protein homeostasis > proteolysis > metallopeptidase activities > FtsH endopeptidase activities
Child terms with annotated genes: Protein homeostasis > proteolysis > metallopeptidase activities > FtsH endopeptidase activities > FtsH mitochondrial protease complexes > component FtsH4/11 (3); Protein homeostasis > proteolysis > metallopeptidase activities > FtsH endopeptidase activities > FtsH mitochondrial protease complexes > FtsH3/10 matrix-AAA protease heterodimers (6)
